Phytoene biosynthesis in Nonomuraea dietziae

Class: Carotenoid biosynthesis. Proteins placed by automatic annotation (unreviewed entries).

Other members. Genes: FHR33_001200 (A0A7W5V5P5)
